Carbohydrate-active enzymes of one genome, by CAZy family (locus or protein name [GenBank protein]).
Glycoside Hydrolases (GH) in 4 proteins; GlycosylTransferases (GT) in 7 proteins; Carbohydrate Esterases (CE) in 1 proteins; Carbohydrate-Binding Modules (CBM) in 2 proteins

GH77 (1): CTL0342 [CAP03782.1]
GH171 (1): CTL0868 [CAP04305.1]
GT5 (1): CTL0167 [CAP03612.1]
GT19 (1): CTL0668 [CAP04107.1]
GT28 (1): CTL0130 [CAP03574.1]
GT30 (1): CTL0460 [CAP03899.1]
GT35 (1): CTL0500 [CAP03940.1]
GT119 (2): CTL0129 (FtsW) [CAP03573.1]; CTL0095 [CAP03539.1]
CE11 (1): CTL0795 [CAP04233.1]
CBM48+GH13 (2): CTL0245 [CAP03685.1]; CTL0298 [CAP03737.1]

The entry described above is Chlamydia trachomatis L2/434/Bu.